# Secondary metabolism > terpenoids > carotenoid biosynthesis > carotenes > lycopene epsilon cyclase (LCY-e)

Organism: Capsicum annuum
Source: MapMan bin assignment (PLAZA 5.0)

Genes assigned to this bin (1):
- CAN.G1583.7

Identifier: 9.1.6.1.5
Parent bin: Secondary metabolism > terpenoids > carotenoid biosynthesis > carotenes
